# RNA biosynthesis > RNA polymerase I-dependent transcription > TFIf basal transcription factor heterodimer > small subunit

Organism: Miscanthus sinensis
Source: MapMan bin assignment (PLAZA 5.0)

Genes assigned to this bin (3):
- Misin09G045300
- Misin05G117300
- Misin06G099400

Identifier: 15.2.5.1
Parent bin: RNA biosynthesis > RNA polymerase I-dependent transcription > TFIf basal transcription factor heterodimer
